pentose phosphate pathway (non-oxidative branch)

Organism: Hordeum vulgare subsp. vulgare
Source: BarleyCyc enzyme list, placed on PMN pathways by enzyme name (computationally predicted pathway/genome database)

Identifier: NONOXIPENT-PWY
Pathway class: Pentose Phosphate Pathways
Part of: pentose phosphate pathway
Linked pathways: D-ribulose 5-phosphate -> pentose phosphate pathway (oxidative branch) I
Evidence in the reference record: experimental

Summary (from the reference record of this pathway):
General Information: The pentose phosphate pathway is an alternative way of oxidizing glucose. This oxidation is coupled with NADPH synthesis. The pathway has two primary reaction sequences: the pentose phosphate pathway (oxidative branch) I and the pentose phosphate pathway (non-oxidative branch). In the former, β-D-glucose 6-phosphate is oxidized to D-ribulose 5-phosphate; this step is the source of reducing equivalents for biosynthesis reactions in the shape of NADPH. The subsequent non-oxidative portion (the branch represented here) represents a series of transaldolase and transketolase reactions, in which D-ribulose 5-phosphate is converted into β-D-fructofuranose 6-phosphate and D-glyceraldehyde 3-phosphate. As a result this pathway is a source of reducing power and is also important for the conversion of hexoses to pentoses. This pathway is usually understood to be cytosolic. However, it was shown in spinach that the complete set of pentose phosphate pathway enzymes could be found in the chloroplasts of leaf cells, whereas only enzymes covering the first two steps of the pathway could be found in the cytosol [PMID 12228497]. Additional information on the pathway and its enzymatic regulation can be found in.

Steps:
1. D-ribulose 5-phosphate <=> D-xylulose 5-phosphate (EC 5.1.3.1; RIBULP3EPIM-RXN)
   enzyme: ribulose-phosphate 3-epimerase, encoded by HORVU.MOREX.r3.5HG0494010, HORVU.MOREX.r3.4HG0403260
2. D-ribulose 5-phosphate <=> D-ribose 5-phosphate (EC 5.3.1.6; RIB5PISOM-RXN)
   enzyme: ribose-5-phosphate isomerase, encoded by HORVU.MOREX.r3.5HG0515060, HORVU.MOREX.r3.6HG0548700, HORVU.MOREX.r3.2HG0159270, HORVU.MOREX.r3.1HG0081220
3. D-ribose 5-phosphate + D-xylulose 5-phosphate <=> D-sedoheptulose 7-phosphate + D-glyceraldehyde 3-phosphate (EC 2.2.1.1; 1TRANSKETO-RXN)
   enzyme: transketolase, encoded by HORVU.MOREX.r3.7HG0645350, HORVU.MOREX.r3.2HG0106830
   follows step 1
4. D-sedoheptulose 7-phosphate + D-glyceraldehyde 3-phosphate <=> β-D-fructofuranose 6-phosphate + D-erythrose 4-phosphate (EC 2.2.1.2; TRANSALDOL-RXN)
   enzyme: transaldolase, encoded by HORVU.MOREX.r3.3HG0312010, HORVU.MOREX.r3.7HG0700270
5. D-erythrose 4-phosphate + D-xylulose 5-phosphate <=> β-D-fructofuranose 6-phosphate + D-glyceraldehyde 3-phosphate (EC 2.2.1.1; 2TRANSKETO-RXN)
   enzyme: transketolase, encoded by HORVU.MOREX.r3.7HG0645350, HORVU.MOREX.r3.2HG0106830

Genes (10): HORVU.MOREX.r3.5HG0494010, HORVU.MOREX.r3.4HG0403260, HORVU.MOREX.r3.5HG0515060, HORVU.MOREX.r3.6HG0548700, HORVU.MOREX.r3.2HG0159270, HORVU.MOREX.r3.1HG0081220, HORVU.MOREX.r3.7HG0645350, HORVU.MOREX.r3.2HG0106830, HORVU.MOREX.r3.3HG0312010, HORVU.MOREX.r3.7HG0700270
